Aeromonas hydrophila isolate SMC7K

Carbohydrate-active enzymes of this genome, by CAZy family (locus or protein name [GenBank protein]).
Taxonomy ID: 644
Lineage: cellular organisms; Bacteria; Pseudomonadati; Pseudomonadota; Gammaproteobacteria; Aeromonadales; Aeromonadaceae; Aeromonas
Glycoside Hydrolases (GH) in 46 proteins; GlycosylTransferases (GT) in 33 proteins; Carbohydrate Esterases (CE) in 4 proteins; Auxiliary Activitys (AA) in 1 proteins; Carbohydrate-Binding Modules (CBM) in 19 proteins

GH1
  OPFLODJI_02216 (BglC) [CAJ1832551.1]
GH2
  OPFLODJI_04241 (EbgA) [CAJ1910899.1]
  OPFLODJI_00105 (LacZ) [CAJ1759921.1]
GH3
  OPFLODJI_01571 (BglB) [CAJ1808100.1]
GH4
  OPFLODJI_04324 (AglB) [CAJ1913610.1]
GH9
  OPFLODJI_01153 [CAJ1792577.1]
GH13
  OPFLODJI_03567 [CAJ1884635.1]
  OPFLODJI_00385 (Trec_1) [CAJ1766678.1]
  OPFLODJI_03196 (MalS) [CAJ1870231.1]
  OPFLODJI_03107 (TaM) [CAJ1866733.1]
  OPFLODJI_03928 (NplT) [CAJ1899643.1]
  OPFLODJI_01076 (Trec_2) [CAJ1790101.1]
GH18+CBM5+CBM5
  OPFLODJI_03426 [CAJ1879186.1]
GH19+CBM5
  OPFLODJI_01991 [CAJ1823979.1]
GH20
  OPFLODJI_02872 (ChB) [CAJ1857195.1]
  OPFLODJI_01150 (ExoI) [CAJ1792450.1]
GH23
  OPFLODJI_02617 (Mltf_2) [CAJ1847354.1]
  OPFLODJI_02840 (SlT) [CAJ1855947.1]
  OPFLODJI_03108 (Mltf_3) [CAJ1866774.1]
  OPFLODJI_04079 (Mltf_5) [CAJ1905158.1]
  OPFLODJI_03450 (Mltf_4) [CAJ1880087.1]
  OPFLODJI_00420 (MltC) [CAJ1767596.1]
  OPFLODJI_01898 (Mltf_1) [CAJ1820842.1]
GH23+CBM50+CBM50+CBM50
  OPFLODJI_02834 (MltD) [CAJ1855688.1]
GH32
  OPFLODJI_01279 (ScrB) [CAJ1797263.1]
GH36
  OPFLODJI_02438 [CAJ1840525.1]
  OPFLODJI_03610 [CAJ1886281.1]
GH63
  OPFLODJI_01134 (YgjK) [CAJ1791863.1]
GH73
  OPFLODJI_01415 (FlgJ) [CAJ1802305.1]
  OPFLODJI_02516 [CAJ1843376.1]
GH77
  OPFLODJI_00616 (MalQ) [CAJ1773834.1]
GH84
  OPFLODJI_02937 [CAJ1859978.1]
GH102
  OPFLODJI_02018 (MltA) [CAJ1825077.1]
GH103
  OPFLODJI_02858 (Mltb_2) [CAJ1856611.1]
  OPFLODJI_02259 [CAJ1833917.1]
  OPFLODJI_00989 (Mltb_1) [CAJ1786757.1]
GH108
  OPFLODJI_01651 [CAJ1811178.1]
GHnc
  OPFLODJI_03719 [CAJ1891557.1]
  OPFLODJI_03808 [CAJ1894989.1]
GT1
  OPFLODJI_00965 (RebG) [CAJ1785876.1]
  OPFLODJI_03519 [CAJ1882938.1]
GT2
  OPFLODJI_03193 [CAJ1870101.1]
  OPFLODJI_03412 (ArnC) [CAJ1878642.1]
  OPFLODJI_04273 [CAJ1911861.1]
  OPFLODJI_00853 [CAJ1781685.1]
GT4
  OPFLODJI_01365 (PglA) [CAJ1800456.1]
  OPFLODJI_01362 (PglJ) [CAJ1800331.1]
  OPFLODJI_00011 (MshA) [CAJ1758666.1]
GT4+CE4
  OPFLODJI_00012 [CAJ1758674.1]
GT5
  OPFLODJI_00405 (GlgA) [CAJ1767171.1]
GT9
  OPFLODJI_00016 (RfaQ) [CAJ1758706.1]
  OPFLODJI_04272 (RfaF) [CAJ1911824.1]
  OPFLODJI_00015 [CAJ1758698.1]
  OPFLODJI_04274 [CAJ1911897.1]
  OPFLODJI_04453 [CAJ1917507.1]
GT19
  OPFLODJI_03222 (LpxB) [CAJ1871265.1]
GT25
  OPFLODJI_00014 [CAJ1758689.1]
GT28
  OPFLODJI_00320 (MurG) [CAJ1764927.1]
GT30
  OPFLODJI_04271 (WaaA) [CAJ1911788.1]
GT35
  OPFLODJI_01920 (Malp_1) [CAJ1821546.1]
GT51
  OPFLODJI_01053 (MrcA) [CAJ1789230.1]
  OPFLODJI_02253 (MtgA) [CAJ1833705.1]
  OPFLODJI_02705 (PbpC) [CAJ1850773.1]
  OPFLODJI_00709 (MrcB) [CAJ1777029.1]
GT83
  OPFLODJI_03415 (ArnT) [CAJ1878742.1]
GT104
  OPFLODJI_01020 [CAJ1787970.1]
GT119
  OPFLODJI_00319 (FtsW) [CAJ1764901.1]
  OPFLODJI_00990 (MrdB) [CAJ1786794.1]
GT121
  OPFLODJI_00013 [CAJ1758681.1]
GT122
  OPFLODJI_01360 (fragment) [CAJ1800245.1]
GTnc
  OPFLODJI_03195 [CAJ1870189.1]
  OPFLODJI_01361 (fragment) [CAJ1800291.1]
CE9
  OPFLODJI_03608 (AgaA) [CAJ1886193.1]
  OPFLODJI_02875 (NagA) [CAJ1857297.1]
CE11
  OPFLODJI_00325 (LpxC) [CAJ1765062.1]
AA10+CBM73
  OPFLODJI_03813 (GbpA) [CAJ1895165.1]
CBM5+GH19+CBM73
  OPFLODJI_03424 [CAJ1879098.1]
CBM34+GH13
  OPFLODJI_00055 (MalZ) [CAJ1759103.1]
CBM41+CBM48+GH13
  OPFLODJI_03793 (Glgx_3) [CAJ1894399.1]
CBM48+GH13
  OPFLODJI_01956 (Glgx_2) [CAJ1822942.1]
  OPFLODJI_00617 (GlgB) [CAJ1773873.1]
  OPFLODJI_00618 (Glgx_1) [CAJ1773909.1]
CBM50
  OPFLODJI_04186 [CAJ1908935.1]
  OPFLODJI_03484 [CAJ1881405.1]
CBM50+CBM50
  OPFLODJI_03585 (NlpD) [CAJ1885392.1]
CBM73+GH18+CBM5
  OPFLODJI_00804 [CAJ1779901.1]
CBMnc
  OPFLODJI_03750 [CAJ1892802.1]
  OPFLODJI_04446 [CAJ1917260.1]